Abscisic acid (ABA) mediated signaling

Organism: Leersia perrieri
Source: Plant Reactome R-LPE-3899351; GO: abscisic acid-activated signaling pathway (GO:0009738)

Inferred computationally, by protein orthology, from the curated rice pathway; names of forms and residue numbers follow that pathway's proteins.

Parent pathway: ABA biosynthesis and mediated signaling; Response to Drought; HSFA7/ HSFA6B-regulatory network-induced by drought and ABA.; Response to salinity

Steps (the source gives no order; links and order are inferred where one step's product is used by another):

Reaction 1: SnRK2 + ATP => phospho-SnRK2 + ADP
Inputs: ATP + SnRK2
Outputs: ADP + phospho-SnRK2
Compartment: cytosol
Catalyst: SnRK2, protein kinase activity
Where:
  SnRK2 = any of LPERR12G14460, LPERR03G21510
  phospho-SnRK2 = any of phospho-LPERR12G14460, phospho-LPERR03G21510, phospho-LPERR03G29620
  phospho-LPERR12G14460: with phosphorylated residue
  phospho-LPERR03G21510: with phosphorylated residue
  phospho-LPERR03G29620: with phosphorylated residue
Leads to: step 2

Reaction 2: KAT1-like + ATP -> phospho-KAT1-like + ADP
Inputs: LPERR02G08790 [plasma membrane] + ATP [cytosol]
Outputs: ADP [cytosol] + phospho-LPERR02G08790 [plasma membrane]
Catalyst: phospho-SnRK2 [cytosol], protein kinase activity
Where:
  phospho-LPERR02G08790: with phosphorylated residue

Reaction 3: PP2C and SAPK8 form an PP2C:SAPK8 complex
Inputs: PP2C + SnRK2
Outputs: PP2C:SnRK2 heterodimer
Compartment: cytosol
Where:
  PP2C = any of LPERR03G10620, LPERR05G19920, LPERR01G31850, LPERR09G03990, LPERR05G23590
  PP2C:SnRK2 heterodimer = complex of PP2C, SnRK2

Reaction 4: CPK6-like + 6 Ca++ -> activated CPK6-like
Inputs: 4 Ca2+ + CPK6 like
Outputs: Activated CPK6 like
Compartment: cytosol
Inhibitors (-): PP2C
Where:
  CPK6 like = any of LPERR04G18820, LPERR02G23000
  Activated CPK6 like = complex of 4 Ca2+, CPK6 like

Members (11): LPERR01G31850, LPERR02G08790, LPERR02G23000, LPERR03G10620, LPERR03G21510, LPERR03G29620, LPERR04G18820, LPERR05G19920, LPERR05G23590, LPERR09G03990, LPERR12G14460